A KEGG organism pathway
Organism: Thermococcus barossii (Prokaryotes > Archaea > Methanobacteriota > Thermococcus)
The steps and any description are KEGG's general ones. This genome's genes are matched to them by orthology.

[Reactions]
- Pyruvate <=> Acetyl-CoA. 2 Reduced ferredoxin + Acetyl-CoA + CO2 + 2 H+ <=> 2 Oxidized ferredoxin + Pyruvate + CoA (R01196, EC 1.2.7.1, 1.2.7.11). Catalysed by pyruvate ferredoxin oxidoreductase alpha subunit: porA (A3L01_08205); pyruvate ferredoxin oxidoreductase beta subunit: A3L01_08210; pyruvate ferredoxin oxidoreductase delta subunit: porD (A3L01_08200); 2-oxoglutarate/2-oxoacid ferredoxin oxidoreductase subunit alpha: A3L01_03645, A3L01_03660; 2-oxoglutarate/2-oxoacid ferredoxin oxidoreductase subunit beta: A3L01_03640, A3L01_03655; 2-oxoisovalerate/pyruvate ferredoxin oxidoreductase gamma subunit: A3L01_08180.
- Phosphoenolpyruvate => Oxaloacetate. Orthophosphate + Oxaloacetate <=> H2O + Phosphoenolpyruvate + CO2 (R00345, EC 4.1.1.31). Catalysed by phosphoenolpyruvate carboxylase: A3L01_05630.
- Pyruvate <=> Phosphoenolpyruvate. ATP + Pyruvate + H2O <=> AMP + Phosphoenolpyruvate + Orthophosphate (R00199, EC 2.7.9.2). Catalysed by pyruvate, water dikinase: A3L01_01595.
- Phosphoenolpyruvate => Pyruvate. ATP + Pyruvate <=> ADP + Phosphoenolpyruvate (R00200, EC 2.7.1.40). Catalysed by pyruvate kinase: A3L01_04725.
- Acetyl phosphate => Acetate. Acetyl phosphate + H2O <=> Acetate + Orthophosphate (R00317, EC 3.6.1.7). Catalysed by acylphosphatase: A3L01_08285.
- Acetate <=> Acetyl-CoA. ATP + Acetate + CoA <=> ADP + Acetyl-CoA + Orthophosphate (R00229, EC 6.2.1.13). Catalysed by acetate---CoA ligase (ADP-forming) subunit alpha: A3L01_05800, A3L01_06235, A3L01_07175, A3L01_09180; acetate---CoA ligase (ADP-forming) subunit beta: A3L01_02325, A3L01_05805.
- Acetyl-CoA => Acetoacetyl-CoA. 2 Acetyl-CoA <=> CoA + Acetoacetyl-CoA (R00238, EC 2.3.1.9). Catalysed by acetyl-CoA C-acetyltransferase: A3L01_07240.
- (S)-Malate <=> Pyruvate. (S)-Malate + NAD+ <=> Pyruvate + CO2 + NADH + H+ (R00214, EC 1.1.1.38). Catalysed by malate dehydrogenase (oxaloacetate-decarboxylating): A3L01_08090.
- Pyruvate => Oxaloacetate. ATP + Pyruvate + HCO3- <=> ADP + Orthophosphate + Oxaloacetate (R00344, EC 6.4.1.1). Catalysed by pyruvate carboxylase subunit B: A3L01_05165.
- Acetyl-CoA <=> Acetate. Acetyl-CoA + Propanoate <=> Acetate + Propanoyl-CoA (R00928, EC 2.8.3.1). Catalysed by propionate CoA-transferase: A3L01_08095.
- Phosphoenolpyruvate => Pyruvate. Nucleoside triphosphate + Pyruvate <=> NDP + Phosphoenolpyruvate (R02320, EC 2.7.1.40). Catalysed by pyruvate kinase: A3L01_04725.
- Oxaloacetate <=> Phosphoenolpyruvate. GTP + Oxaloacetate <=> GDP + Phosphoenolpyruvate + CO2 (R00431, EC 4.1.1.32). Catalysed by phosphoenolpyruvate carboxykinase (GTP): A3L01_02110.
- Oxaloacetate <=> Phosphoenolpyruvate. ITP + Oxaloacetate <=> IDP + Phosphoenolpyruvate + CO2 (R00726, EC 4.1.1.32). Catalysed by phosphoenolpyruvate carboxykinase (GTP): A3L01_02110.
- Oxaloacetate => Pyruvate. Oxaloacetate + 2 Sodium cation <=> Pyruvate + CO2 + 2 Sodium cation (R12212, EC 7.2.4.2). Catalysed by carboxybiotin decarboxylase: A3L01_00845.
- (S)-Malate <=> Fumarate. (S)-Malate <=> Fumarate + H2O (R01082, EC 4.2.1.2). Catalysed by fumarate hydratase subunit alpha: A3L01_08105; fumarate hydratase subunit beta: A3L01_08100.
- (R)-S-Lactoylglutathione => (R)-Lactate. (R)-S-Lactoylglutathione + H2O <=> Glutathione + (R)-Lactate (R01736, EC 3.1.2.6). Catalysed by hydroxyacylglutathione hydrolase: A3L01_05385.

[Compounds on the reference map, across all species]
Pyruvate; Acetyl-CoA; Acetate; Oxaloacetate; Succinate; Formate; Thiamin diphosphate; Phosphoenolpyruvate; Malonyl-CoA; Acetaldehyde; Fumarate; (S)-Malate; (S)-Lactate; Acetyl phosphate; (R)-Lactate; Acetoacetyl-CoA; (S)-Lactaldehyde; Ethanol; Methylglyoxal; (R)-Lactaldehyde; (R)-2-Hydroxybutane-1,2,4-tricarboxylate; (R)-2-Ethylmalate; alpha-Isopropylmalate; Acetylenedicarboxylate; (R)-S-Lactoylglutathione; 2-Hydroxyethylenedicarboxylate; 2-(alpha-Hydroxyethyl)thiamine diphosphate; Acetyl adenylate; 2-Propylmalate; Enzyme N6-(lipoyl)lysine; Enzyme N6-(dihydrolipoyl)lysine; [Dihydrolipoyllysine-residue acetyltransferase] S-acetyldihydrolipoyllysine

This pathway is Pyruvate metabolism - Thermococcus barossii.
KEGG pathway tbs00620
Class: Metabolism > Carbohydrate metabolism

[Modules complete in this genome]
- Pyruvate oxidation, pyruvate => acetyl-CoA (M00307)

[Related pathways]
- Glycolysis / Gluconeogenesis; Citrate cycle (TCA cycle); Fatty acid biosynthesis; Alanine, aspartate and glutamate metabolism; Glycine, serine and threonine metabolism; Valine, leucine and isoleucine biosynthesis; Lysine biosynthesis; Glyoxylate and dicarboxylate metabolism; Propanoate metabolism; Butanoate metabolism; Nicotinate and nicotinamide metabolism
